A KEGG organism pathway
Organism: Halomonas campaniensis (Prokaryotes > Bacteria > other Gammaproteobacteria > Halomonas)
Derived from the reference map by orthology, which does not show that the pathway is active here.

[Genes]
- FF32_01440: DNA polymerase III subunit epsilon [K02342; EC 2.7.7.7]
- FF32_02215: DNA polymerase III subunit epsilon [K02342; EC 2.7.7.7]
- FF32_14715: DNA polymerase III subunit epsilon [K02342; EC 2.7.7.7]
- FF32_14755: DNA polymerase III subunit epsilon [K02342; EC 2.7.7.7]
- FF32_16100: DNA polymerase III subunit epsilon [K02342; EC 2.7.7.7]
- FF32_08885: DNA polymerase III subunit alpha [K02337; EC 2.7.7.7]
- FF32_12200: DNA polymerase III subunit gamma/tau [K02343; EC 2.7.7.7]
- FF32_17230: DNA polymerase III subunit delta' [K02341; EC 2.7.7.7]
- FF32_13785: DNA polymerase III subunit delta [K02340; EC 2.7.7.7]
- FF32_09035: DNA polymerase III subunit chi [K02339; EC 2.7.7.7]
- FF32_06270: DNA polymerase III subunit beta [K02338; EC 2.7.7.7]
- FF32_00225: DNA helicase [K02314; EC 5.6.2.3]
- FF32_01500: DNA primase [K02316; EC 2.7.7.101]
- FF32_06955: single-stranded DNA-binding protein [K03111]
- FF32_14710: ribonuclease H [K03469; EC 3.1.26.4]
- rnhB (FF32_08880): ribonuclease HII [K03470; EC 3.1.26.4]
- FF32_06545: DNA ligase [K01972; EC 6.5.1.2]
- ligA (FF32_09850): NAD-dependent DNA ligase LigA [K01972; EC 6.5.1.2]

The pathway described above: DNA replication - Halomonas campaniensis
KEGG pathway hcs03030
Class: Genetic Information Processing > Replication and repair
